# Chronic myeloid leukemia - Nomascus leucogenys (northern white-cheeked gibbon)
KEGG pathway nle05220
Organism: Nomascus leucogenys (northern white-cheeked gibbon) (Eukaryotes > Animals > Mammals > Primates)
Genes are placed on KEGG's reference pathway by orthology. The organism may not use every step.
Class: Human Diseases > Cancer: specific types

## Interactions and regulation (reference wiring, genes placed by orthology)
ABL1/BCR activates GRB2 and 100602815 [STAT5A]/100602489 [STAT5B].
ABL1/BCR activates the complex of CRKL/CRK + CBL and SHC1 group (SHC1, SHC2, SHC3, SHC4) by phosphorylation.
ABL1/BCR acts indirectly on MYC.
The complex of CRKL/CRK + CBL activates PIK3CD group (PIK3CD, PIK3CB, PIK3CA, PIK3R3, PIK3R2, PIK3R1).
PIK3CD group is linked to AKT1/AKT2/AKT3 via Phosphatidylinositol-3,4,5-trisphosphate.
AKT1/AKT2/AKT3 activates CHUK/IKBKB/IKBKG and MDM2 by phosphorylation.
AKT1/AKT2/AKT3 inhibits BAD and CDKN1B by phosphorylation.
BAD inhibits BCL2L1.
CHUK/IKBKB/IKBKG phosphorylates NFKBIA.
MDM2 inhibits TP53.
GRB2 activates GAB2 and SOS1/SOS2.
GAB2 activates PIK3CD group and PTPN11/100605369 [PTPN11].
SOS1/SOS2 activates HRAS/KRAS/NRAS.
HRAS/KRAS/NRAS activates BRAF/RAF1/ARAF.
BRAF/RAF1/ARAF activates MAP2K1/MAP2K2 by phosphorylation.
MAP2K1/MAP2K2 activates MAPK3/MAPK1 by phosphorylation.
100602815 [STAT5A]/100602489 [STAT5B] induces expression of BCL2L1.
NFKB1/RELA dissociates from NFKBIA.
CDKN2A has lost its interaction with MDM2.
TP53 induces expression of CDKN1A.
CDKN1A inhibits the complex of CDK4/CDK6 + CCND1.
The complex of CDK4/CDK6 + CCND1 phosphorylates RB1.
CDKN2A has lost its interaction with the complex of CDK4/CDK6 + CCND1.
TP53 has lost its interaction with CDKN1A, GADD45A/GADD45G/GADD45B, BAX, BAK1, DDB2 and POLK.
E2F1/E2F2/E2F3 dissociates from RB1.
TGFB1/TGFB2/TGFB3 activates the complex of TGFBR2 + TGFBR1.
The complex of TGFBR2 + TGFBR1 activates SMAD3 by phosphorylation.
SMAD4 binds SMAD3.
MECOM activates the complex of HDAC1/HDAC2 + CTBP2/CTBP1.
MECOM/RUNX1 activates the complex of HDAC1/HDAC2 + CTBP2/CTBP1.

## Genes
PIK3CD (100580872): phosphatidylinositol 4,5-bisphosphate 3-kinase catalytic subunit delta isoform isoform X1 [K00922; EC 2.7.1.153]
PIK3CB (100584384): phosphatidylinositol 4,5-bisphosphate 3-kinase catalytic subunit beta isoform isoform X1 [K00922; EC 2.7.1.153]
PIK3CA (100588218): phosphatidylinositol 4,5-bisphosphate 3-kinase catalytic subunit alpha isoform [K00922; EC 2.7.1.153]
CDK4 (100594967): cyclin-dependent kinase 4 [K02089; EC 2.7.11.22]
CDK6 (100602542): cyclin-dependent kinase 6 [K02091; EC 2.7.11.22]
BAD (101178725): bcl2-associated agonist of cell death [K02158]
BAX (100593013): apoptosis regulator BAX isoform X1 [K02159]
NFKB1 (100581655): nuclear factor NF-kappa-B p105 subunit isoform X1 [K02580]
PIK3R3 (100591270): phosphatidylinositol 3-kinase regulatory subunit gamma isoform X1 [K02649]
PIK3R2 (100599301): phosphatidylinositol 3-kinase regulatory subunit beta [K02649]
PIK3R1 (100605788): phosphatidylinositol 3-kinase regulatory subunit alpha isoform X1 [K02649]
HRAS (100595274): GTPase HRas isoform X1 [K02833]
SOS1 (100590165): son of sevenless homolog 1 isoform X1 [K03099]
SOS2 (100600495): LOW QUALITY PROTEIN: son of sevenless homolog 2 [K03099]
POLK (100598341): DNA polymerase kappa isoform X1 [K03511; EC 2.7.7.7]
GRB2 (100588468): growth factor receptor-bound protein 2 [K04364]
BRAF (100582848): serine/threonine-protein kinase B-raf isoform X2 [K04365; EC 2.7.11.1]
RAF1 (100582599): RAF proto-oncogene serine/threonine-protein kinase isoform X1 [K04366; EC 2.7.11.1]
MAP2K1 (100579506): dual specificity mitogen-activated protein kinase kinase 1 [K04368; EC 2.7.12.2]
MAP2K2 (100591827): dual specificity mitogen-activated protein kinase kinase 2 [K04369; EC 2.7.12.2]
MAPK3 (100584480): mitogen-activated protein kinase 3 [K04371; EC 2.7.11.24]
MAPK1 (100600574): mitogen-activated protein kinase 1 [K04371; EC 2.7.11.24]
MYC (100589322): myc proto-oncogene protein [K04377]
TGFBR2 (100606849): TGF-beta receptor type-2 isoform X2 [K04388; EC 2.7.11.30]
GADD45A (100583800): growth arrest and DNA damage-inducible protein GADD45 alpha [K04402]
GADD45G (100593432): growth arrest and DNA damage-inducible protein GADD45 gamma [K04402]
GADD45B (115830865): growth arrest and DNA damage-inducible protein GADD45 beta [K04402]
CRKL (100595820): crk-like protein [K04438]
CRK (100601245): adapter molecule crk isoform X1 [K04438]
TP53 (100583326): cellular tumor antigen p53 [K04451]
AKT1 (100587109): RAC-alpha serine/threonine-protein kinase [K04456; EC 2.7.11.1]
AKT2 (100587864): RAC-beta serine/threonine-protein kinase isoform X1 [K04456; EC 2.7.11.1]
AKT3 (100604331): RAC-gamma serine/threonine-protein kinase isoform X1 [K04456; EC 2.7.11.1]
MECOM (100591579): histone-lysine N-methyltransferase MECOM isoform X1 [K04462; EC 2.1.1.367]
CHUK (100596225): inhibitor of nuclear factor kappa-B kinase subunit alpha isoform X1 [K04467; EC 2.7.11.10]
CTBP2 (100601461): C-terminal-binding protein 2 isoform X1 [K04496; EC 1.1.1.428]
CTBP1 (100603170): C-terminal-binding protein 1 isoform X1 [K04496; EC 1.1.1.428]
SMAD4 (100599586): mothers against decapentaplegic homolog 4 isoform X1 [K04501]
CCND1 (100605736): G1/S-specific cyclin-D1 [K04503]
BCL2L1 (100595330): bcl-2-like protein 1 [K04570]
TGFBR1 (100592854): TGF-beta receptor type-1 isoform X1 [K04674; EC 2.7.11.30]
CBL (100607272): E3 ubiquitin-protein ligase CBL [K04707; EC 2.3.2.27]
NFKBIA (100599351): NF-kappa-B inhibitor alpha [K04734]
RELA (100588439): transcription factor p65 [K04735]
HDAC1 (100591033): histone deacetylase 1 isoform X3 [K06067; EC 3.5.1.98]
HDAC2 (100591684): histone deacetylase 2 isoform X1 [K06067; EC 3.5.1.98]
SHC1 (100606068): SHC-transforming protein 1 isoform X1 [K06279]
RB1 (100588629): retinoblastoma-associated protein [K06618]
ABL1 (100601002): tyrosine-protein kinase ABL1 isoform X1 [K06619; EC 2.7.10.2]
E2F3 (100594018): transcription factor E2F3 isoform X1 [K06620]
CDKN2A (100586796): cyclin-dependent kinase inhibitor 2A isoform X1 [K06621]
CDKN1B (100589956): cyclin-dependent kinase inhibitor 1B [K06624]
CDKN1A (100599083): cyclin-dependent kinase inhibitor 1 [K06625]
MDM2 (100601465): E3 ubiquitin-protein ligase Mdm2 isoform X2 [K06643; EC 2.3.2.27]
IKBKB (100588081): inhibitor of nuclear factor kappa-B kinase subunit beta isoform X1 [K07209; EC 2.7.11.10]
IKBKG (100603768): NF-kappa-B essential modulator isoform X1 [K07210]
PTPN11 (100602671): tyrosine-protein phosphatase non-receptor type 11 isoform X1 [K07293; EC 3.1.3.48]
100605369: LOW QUALITY PROTEIN: tyrosine-protein phosphatase non-receptor type 11-like [K07293; EC 3.1.3.48]
KRAS (100593773): GTPase KRas isoform X1 [K07827]
NRAS (100592103): GTPase NRas [K07828]
GAB2 (100581971): GRB2-associated-binding protein 2 isoform X1 [K08091]
RUNX1 (100594110): runt-related transcription factor 1 isoform X1 [K08367]
ARAF (100595311): serine/threonine-protein kinase A-Raf [K08845; EC 2.7.11.1]
BCR (100594695): breakpoint cluster region protein isoform X1 [K08878; EC 2.7.11.1]
E2F2 (100583853): transcription factor E2F2 [K09389]
DDB2 (100605065): DNA damage-binding protein 2 isoform X1 [K10140]
100602815: signal transducer and activator of transcription 5A isoform X1 [K11223]
100602489: signal transducer and activator of transcription 5B isoform X1 [K11224]
TGFB1 (100581386): transforming growth factor beta-1 proprotein isoform X2 [K13375]
TGFB2 (100596183): transforming growth factor beta-2 proprotein isoform X1 [K13376]
TGFB3 (100591391): transforming growth factor beta-3 proprotein [K13377]
BAK1 (100588483): bcl-2 homologous antagonist/killer isoform X1 [K14021]
SHC2 (100591489): SHC-transforming protein 2 isoform X1 [K17447]
SHC3 (100589484): SHC-transforming protein 3 isoform X3 [K17448]
SHC4 (100591644): SHC-transforming protein 4 [K17449]
E2F1 (100601097): transcription factor E2F1 [K17454]
SMAD3 (100583279): mothers against decapentaplegic homolog 3 isoform X1 [K23605]
